A KEGG organism pathway
Organism: Mycobacterium dioxanotrophicus (Prokaryotes > Bacteria > Actinomycetota > Mycobacterium)
Projected from a reference pathway through KEGG orthologs, so not all of it need apply to this organism.

Reactions
  L-Tyrosine <=> 3-(4-Hydroxyphenyl)pyruvate. L-Tyrosine + 2-Oxoglutarate <=> 3-(4-Hydroxyphenyl)pyruvate + L-Glutamate (R00734, EC 2.6.1.1, 2.6.1.9). Catalysed by aspartate aminotransferase: BTO20_00360; histidinol-phosphate aminotransferase: BTO20_14745, BTO20_13190, BTO20_17895, BTO20_02590, BTO20_28135.
  Prephenate => 3-(4-Hydroxyphenyl)pyruvate. Prephenate + NAD+ <=> 3-(4-Hydroxyphenyl)pyruvate + CO2 + NADH + H+ (R01728, EC 1.3.1.12). Catalysed by prephenate dehydrogenase: BTO20_02720.

The pathway described above: Novobiocin biosynthesis - Mycobacterium dioxanotrophicus
KEGG pathway mdx00401
Class: Metabolism > Biosynthesis of other secondary metabolites
